Organism: Mus musculus (translated from human by orthology)
Evidence: text mining, prediction, high-throughput screens or automatic expansion of pathway diagrams; not curated as such by hand

Text-mined or predicted regulation:
- Transcription factors without a cited paper, each regulates transcription of [this gene product]: Arid3a, Deaf1, Irf2, Mybl2, Tfdp1, Zeb1, Zfp110, Zfp217, Zfp369 [ReMap, DoRothEA confidence D]; Bdp1, Ep300, Gtf2b, Hsf1, Nr3c1, Polr3a, Tbp [ENCODE-proximal]; Ctcf [ENCODE-proximal, PAZAR, DoRothEA confidence D]; E2f1, E2f4, Egr1, Esr1, Fos, Gata2, Gata3, Hnf4a, Stat1 [PAZAR, DoRothEA confidence D]; Srebf2 [JASPAR, ReMap, DoRothEA confidence C]

Target: Aloxe3
Identifier: Q9WV07
Protein name: Hydroperoxide isomerase ALOXE3